Organism: Cimex lectularius. Proteins placed by automatic annotation (unreviewed entries).

Sub-pathway: 7,8-dihydroneopterin triphosphate from GTP
Step 1 of 1: GTP cyclohydrolase I (EC 3.5.4.16). Genes: LOC106665720 (A0A8I6RK49)
  GTP + H2O = 7,8-dihydroneopterin 3'-triphosphate + formate + H(+) [RHEA:17473]

Pathway: 7,8-dihydroneopterin triphosphate biosynthesis (cofactor biosynthesis) in Cimex lectularius.
